Organism: Pandoraea thiooxydans. Proteins placed by automatic annotation (unreviewed entries).

Sub-pathway: CO(2) and formate from oxalate
Step 1 of 2: formyl-CoA transferase (EC 2.8.3.16). Genes: frc (ABW99_06070, A0A0G3EP86), frc (ABW99_07735, A0A0G3ES15)
  formyl-CoA + oxalate = oxalyl-CoA + formate [RHEA:16545]

Pathway: oxalate degradation (metabolic intermediate degradation) in Pandoraea thiooxydans.
